L-threonine biosynthesis in Periweissella cryptocerci

Class: Amino-acid biosynthesis. Proteins placed by automatic annotation (unreviewed entries).

Sub-pathway: L-threonine from L-aspartate
Step 1 of 5: aspartate kinase (EC 2.7.2.4). Genes: EQG49_04595 (A0A4P6YT31), EQG49_11590 (A0A4P6YVZ5)
  L-aspartate + ATP = 4-phospho-L-aspartate + ADP [RHEA:23776]
Step 2 of 5: aspartate-semialdehyde dehydrogenase (EC 1.2.1.11). Genes: asd (EQG49_11630, A0A4P6YWC9)
  L-aspartate 4-semialdehyde + phosphate + NADP(+) = 4-phospho-L-aspartate + NADPH + H(+) [RHEA:24284]
Step 3 of 5: homoserine dehydrogenase (EC 1.1.1.3). Genes: EQG49_04645 (A0A4P6YT40)
  L-homoserine + NADP(+) = L-aspartate 4-semialdehyde + NADPH + H(+) [RHEA:15761]
